1-deoxy-D-xylulose 5-phosphate biosynthesis in Xylanimonas ulmi

Class: Metabolic intermediate biosynthesis. Proteins placed by automatic annotation (unreviewed entries).

Sub-pathway: 1-deoxy-D-xylulose 5-phosphate from D-glyceraldehyde 3-phosphate and pyruvate
Step 1 of 1: 1-deoxy-D-xylulose-5-phosphate synthase (EC 2.2.1.7). Genes: dxs (EV386_1365, A0A4Q7M2L2)
  D-glyceraldehyde 3-phosphate + pyruvate + H(+) = 1-deoxy-D-xylulose 5-phosphate + CO2 [RHEA:12605]
